Arginine and proline metabolism in unclassified Veillonella (metagenomic species pangenome msp_1799)
Subsystem of Gut microbiome atlas model msp_1799, a genome-scale metabolic model of unclassified Veillonella (metagenomic species pangenome msp_1799). It holds 19 reactions.
The model file names no subsystems; reactions are grouped by the subsystem or pathway that their identifiers have in BiGG, VMH, KEGG or MetaCyc, so a group may be only a fragment of its pathway.

1. Urea-1-carboxylate amidohydrolase, EC 3.5.1.54
   H2O + 3 H+ + Allophanate => 2 CO2 + 2 NH3  (cytosol)

2. L-Arginine carboxy-lyase, EC 4.1.1.19
   L-Arginine + H+ => CO2 + Agmatine  (cytosol)

3. Agmatine amidinohydrolase, EC 3.5.3.11
   H2O + Agmatine => Urea + Putrescine  (cytosol)

4. putrescine:2-oxoglutarate aminotransferase, EC 2.6.1.29, 2.6.1.82
   2-Oxoglutarate + Putrescine <=> L-Glutamate + 4-Aminobutanal  (cytosol)

5. ATP:L-glutamate 5-phosphotransferase, EC 2.7.2.11
   ATP + L-Glutamate + H+ <=> ADP + L-Glutamyl 5-phosphate  (cytosol)

6. L-Glutamate-5-semialdehyde:NADP+ 5-oxidoreductase (phosphorylationg), EC 1.2.1.41
   NADP + Phosphate + L-Glutamate5-semialdehyde <=> NADPH + L-Glutamyl 5-phosphate  (cytosol)

7. Acetyl-CoA:L-glutamate N-acetyltransferase, EC 2.3.1.1
   Acetyl-CoA + L-Glutamate => CoA + H+ + N-Acetyl-L-glutamate  (cytosol)

8. ATP:N-acetyl-L-glutamate 5-phosphotransferase, EC 2.7.2.8
   ATP + H+ + N-Acetyl-L-glutamate <=> ADP + n-acetylglutamyl-phosphate  (cytosol)

9. N-Acetyl-L-glutamate-5-semialdehyde:NADP+ 5-oxidoreductase, EC 1.2.1.38
   NADP + Phosphate + 2-Acetamido-5-oxopentanoate <=> NADPH + n-acetylglutamyl-phosphate  (cytosol)

10. N2-Acetyl-L-ornithine:2-oxoglutarate aminotransferase, EC 2.6.1.11
   2-Oxoglutarate + N-Acetylornithine <=> L-Glutamate + 2-Acetamido-5-oxopentanoate  (cytosol)

11. 4-Aminobutyraldehyde:NAD+ oxidoreductase, EC 1.2.1.3
   H2O + NADP + 4-Aminobutanal => NADPH + 2 H+ + GABA  (cytosol)

12. 4-aminobutanal:NAD+ 1-oxidoreductase, EC 1.2.1.19, 1.2.1.3
   H2O + NAD + 4-Aminobutanal => NADH + 2 H+ + GABA  (cytosol)

13. N2-Acetyl-L-ornithine amidohydrolase, EC 3.5.1.14, 3.5.1.16
   H2O + N-Acetylornithine => Acetate + Ornithine  (cytosol)

14. L-Ornithine carboxy-lyase, EC 4.1.1.17
   Ornithine + H+ => CO2 + Putrescine  (cytosol)

15. Carbamoyl-phosphate:L-ornithine carbamoyltransferase, EC 2.1.3.3
   Ornithine + Carbamoylphosphate => Phosphate + 2 H+ + Citrulline  (cytosol)

16. 4-Guanidinobutanamide amidohydrolase, EC 3.5.1.4
   H2O + 4-Guanidinobutanamide => NH3 + 4-Guanidinobutanoate  (cytosol)

17. N-Methylimidazolidine-2,4-dione amidohydrolase (ATP-hydrolysing), EC 3.5.2.14
   2 H2O + ATP + N-Methylhydantoin => ADP + Phosphate + 2 H+ + N-Carbamoylsarcosine  (cytosol)

18. N4-Acetylaminobutanal:NAD+ oxidoreductase, EC 1.2.1.3
   H2O + NAD + N4-Acetylaminobutanal => NADH + 2 H+ + 4-Acetamidobutanoate  (cytosol)

19. D-Aspartate:2-oxoglutarate aminotransferase, EC 2.6.1.21
   D-Aspartate + 4-Hydroxy-2-oxoglutarate <=> Oxaloacetate + 4-Hydroxy-L-glutamate  (cytosol)